# RNA processing > mRNA silencing > miRNA pathway > DCL1-HYL1 miRNA biogenesis complex > component SERRATE

Organism: Hordeum vulgare
Source: MapMan bin assignment (PLAZA 5.0)

Genes assigned to this bin (3):
- Horvu_MOREX_6H01G144300
- Horvu_MOREX_7H01G317100
- Horvu_MOREX_7H01G585000

Identifier: 16.9.2.1.3
Parent bin: RNA processing > mRNA silencing > miRNA pathway > DCL1-HYL1 miRNA biogenesis complex
